Pathway: Proteasome - Nocardioides seonyuensis
KEGG pathway nsn03050
Organism: Nocardioides seonyuensis (Prokaryotes > Bacteria > Actinomycetota > Nocardioides)
Projected from a reference pathway through KEGG orthologs, so not all of it need apply to this organism.
Only part of this genome's gene assignments is listed here.
Class: Genetic Information Processing > Folding, sorting and degradation

The proteasome is a protein-destroying apparatus involved in many essential cellular functions, such as regulation of cell cycle, cell differentiation, signal transduction pathways, antigen processing for appropriate immune responses, stress signaling, inflammatory responses, and apoptosis. It is capable of degrading a variety of cellular proteins in a rapid and timely fashion and most substrate proteins are modified by ubiquitin before their degradation by the proteasome. The proteasome is a large protein complex consisting of a proteolytic core called the 20S particle and ancillary factors that regulate its activity in various ways. The most common form is the 26S proteasome containing one 20S core particle and two 19S regulatory particles that enable the proteasome to degrade ubiquitinated proteins by an ATP-dependent mechanism. Another form is the immunoproteasome containing two 11S regulatory particles, PA28 alpha and PA28 beta, which are induced by interferon gamma under the conditions of intensified immune response. Other regulatory particles include PA28 gamma and PA200. Although PA28 gamma also belongs to a family of activators of the 20S proteasome, it is localized within the nucleus and forms a homoheptamer. PA28 gamma has been implicated in the regulation of cell cycle progression and apoptosis. PA200 has been identified as a large nuclear protein that stimulates proteasomal hydrolysis of peptides.

Genes:
- prcA (EXE58_17675): proteasome subunit alpha [K03432; EC 3.4.25.1]
- prcB (EXE58_17680): proteasome subunit beta [K03433; EC 3.4.25.1]
- arc (EXE58_17710): proteasome-associated ATPase [K13527]
